N(7)-methylguanine-tRNA biosynthesis in Spirosoma terrae

Class: tRNA modification. Proteins placed by automatic annotation (unreviewed entries).

Member: tRNA (guanine(46)-N(7))-methyltransferase (EC 2.1.1.33). Genes: trmB (GK108_27380, A0A6L9LIV8)
  guanosine(46) in tRNA + S-adenosyl-L-methionine = N(7)-methylguanosine(46) in tRNA + S-adenosyl-L-homocysteine [RHEA:42708]
